L-lysine degradation via saccharopine pathway in Hansschlegelia quercus

Class: Amino-acid degradation. Proteins placed by automatic annotation (unreviewed entries).

Sub-pathway: glutaryl-CoA from L-lysine
Step 6 of 6: dihydrolipoyllysine-residue succinyltransferase (EC 2.3.1.61). Genes: odhB (EYR15_15540, A0A4Q9G9K5)
  N(6)-[(R)-dihydrolipoyl]-L-lysyl-[protein] + succinyl-CoA = N(6)-[(R)-S(8)-succinyldihydrolipoyl]-L-lysyl-[protein] + CoA [RHEA:15213]
